# Cellular respiration > oxidative phosphorylation > cytochrome c reductase complex > component QCR7

Organism: Arabidopsis thaliana
Source: MapMan bin assignment (MapMan store resource 532)

Genes assigned to this bin (2):
- AT4G32470 (Cytochrome bd ubiquinol oxidase, 14kDa subunit)
- AT5G25450 (Cytochrome bd ubiquinol oxidase, 14kDa subunit)

Identifier: 2.4.3.6
Parent bin: Cellular respiration > oxidative phosphorylation > cytochrome c reductase complex
